S-adenosyl-L-methionine biosynthesis in Syntrophobotulus glycolicus DSM 8271

Class: Amino-acid biosynthesis. Proteins placed by automatic annotation (unreviewed entries).

Sub-pathway: S-adenosyl-L-methionine from L-methionine
Step 1 of 1: methionine adenosyltransferase (EC 2.5.1.6). Genes: metK (Sgly_1545, F0SXL2), metK (Sgly_0695, F0T0J2)
  L-methionine + ATP + H2O = S-adenosyl-L-methionine + phosphate + diphosphate [RHEA:21080]
